L-phenylalanine biosynthesis in Pedobacter psychrodurus

Class: Amino-acid biosynthesis. Proteins placed by automatic annotation (unreviewed entries).

Sub-pathway: phenylpyruvate from prephenate
Step 1 of 1: prephenate dehydratase (EC 4.2.1.51). Genes: EZ456_12865 (A0A4R0Q595)
  prephenate + H(+) = 3-phenylpyruvate + CO2 + H2O [RHEA:21648]
